Organism: Streptomyces mesophilus. Proteins placed by automatic annotation (unreviewed entries).

Sub-pathway: D-alanine from L-alanine
Step 1 of 1: alanine racemase (EC 5.1.1.1). Genes: G6045_08980 (A0A6G4XEZ4)
  L-alanine = D-alanine [RHEA:20249]

Pathway: D-alanine biosynthesis (amino-acid biosynthesis) in Streptomyces mesophilus.
